One subsystem of Gut microbiome atlas model msp_0799, a genome-scale metabolic model of unclassified Bacteroides (metagenomic species pangenome msp_0799): 12 reactions.
The model file names no subsystems; reactions are grouped by the subsystem or pathway that their identifiers have in BiGG, VMH, KEGG or MetaCyc, so a group may be only a fragment of its pathway.

1. 5'-deoxy-5-fluorocytidine aminohydrolase, EC 3.5.4.5
   NH3 + Doxifluridine => H2O + H+ + 5'-Deoxy-5-fluorocytidine  (cytosol)

2. alpha-fluoro-beta-ureidopropionic acid amidohydrolase, EC 3.5.1.6
   H2O + 2 H+ + 2-Fluoro-3-ureidopropionic acid => CO2 + NH3 + alpha-Fluoro-beta-alanine  (cytosol)

3. 5-fluorouridine:phosphate alpha-D-ribosyltransferase, EC 2.4.2.3
   Ribose 1-phosphate + 5-FU <=> Phosphate + H+ + 5-Fluorouridine  (cytosol)

4. ATP:5-fluorouridine 5'-phosphotransferase, EC 2.7.1.48
   ATP + 5-Fluorouridine <=> ADP + 5-Fluorouridine monophosphate  (cytosol)

5. 5-fluorouridine monophosphate:diphosphate, EC 2.4.2.10
   PRPP + 5-FU => PPi + 5-Fluorouridine monophosphate  (cytosol)

6. ATP:5-fluorodeoxyuridine 5'-phosphotransferase, EC 2.7.1.21
   ATP + Floxuridine => ADP + 5-Fluorodeoxyuridine monophosphate  (cytosol)

7. 6-thioinosine 5'-monophosphate:diphosphate, EC 2.4.2.8
   PRPP + Mercaptopurine <=> PPi + 6-Thioinosine 5'-monophosphate  (cytosol)

8. 6-thioinosine 5'-monophosphate:NAD+ oxidoreductase, EC 1.1.1.205
   H2O + NAD + 6-Thioinosine 5'-monophosphate <=> NADH + H+ + 6-Thioxanthine 5'-monophosphate  (cytosol)

9. 6-methylthiopurine 5'-monophosphate ribonucleotide:diphosphate, EC 2.4.2.8
   PRPP + 6-Methylmercaptopurine => PPi + 6-Methylthioinosine-5'-monophosphate  (cytosol)

10. 6-thioguanosine monophosphate:diphosphate, EC 2.4.2.8
   PRPP + Thioguanine <=> PPi + 6-Thioguanosine monophosphate  (cytosol)

11. 6-thioxanthine 5'-monophosphate:L-glutamine amido-ligase, EC 6.3.5.2
   PPi + AMP + L-Glutamate + H+ + 6-Thioguanosine monophosphate => H2O + ATP + L-Glutamine + 6-Thioxanthine 5'-monophosphate  (cytosol)

12. SN38 glucuronide glucuronosohydrolase, EC 3.2.1.31
   H2O + SN-38G => Glucuronate + SN-38  (cytosol)

Subsystem: Drug metabolism - other enzymes